Glycolysis in Sulfitobacter guttiformis

Class: Carbohydrate degradation. Proteins placed by automatic annotation (unreviewed entries).

Sub-pathway: D-glyceraldehyde 3-phosphate and glycerone phosphate from D-glucose
Step 2 of 4: glucose-6-phosphate isomerase (EC 5.3.1.9). Genes: pgi (C8N30_2971, A0A420DI24)
  alpha-D-glucose 6-phosphate = beta-D-fructose 6-phosphate [RHEA:11816]

Sub-pathway: D-glyceraldehyde 3-phosphate from glycerone phosphate
Step 1 of 1: triose-phosphate isomerase (EC 5.3.1.1). Genes: tpiA (C8N30_3154, A0A420DIH9)
  D-glyceraldehyde 3-phosphate = dihydroxyacetone phosphate [RHEA:18585]

Sub-pathway: pyruvate from D-glyceraldehyde 3-phosphate
Step 2 of 5: phosphoglycerate kinase (EC 2.7.2.3). Genes: pgk (C8N30_3213, A0A420DIR3)
  (2R)-3-phosphoglycerate + ATP = (2R)-3-phospho-glyceroyl phosphate + ADP [RHEA:14801]
Step 3 of 5: phosphoglycerate mutase (2,3-diphosphoglycerate-dependent) (EC 5.4.2.11); phosphoglycerate mutase (2,3-diphosphoglycerate-independent) (EC 5.4.2.12). Genes: gpmI (C8N30_1818, A0A420DST5)
  (2R)-2-phosphoglycerate = (2R)-3-phosphoglycerate [RHEA:15901]
Step 4 of 5: phosphopyruvate hydratase (EC 4.2.1.11). Genes: eno (C8N30_0059, A0A420DML5)
  (2R)-2-phosphoglycerate = phosphoenolpyruvate + H2O [RHEA:10164]
Step 5 of 5: pyruvate kinase (EC 2.7.1.40). Genes: C8N30_1244 (A0A420DRB8)
  pyruvate + ATP = phosphoenolpyruvate + ADP + H(+) [RHEA:18157]

Not placed at a step:
Other members. Genes: C8N30_2815 (A0A420DHM8)
